One subsystem of EMBL GEMs Saccharicrinis fermentans DSM 9555 JCM 21142, a genome-scale metabolic model of Saccharicrinis fermentans DSM 9555 JCM 21142: 44 reactions and 11 genes.
The model file names no subsystems; reactions are grouped by the subsystem or pathway that their identifiers have in BiGG, VMH, KEGG or MetaCyc, so a group may be only a fragment of its pathway.

- Butanoyl-CoA + FAD <=> Crotonoyl-CoA + FADH2 in the cytosol. Acyl-CoA dehydrogenase (butanoyl-CoA) (EC 1.3.99.3), encoded by WP_027472103.1.
- (S)-3-Hydroxybutanoyl-CoA <=> Crotonoyl-CoA + H2O in the cytosol. 3-hydroxyacyl-CoA dehydratase (3-hydroxybutanoyl-CoA) (EC 4.2.1.55), encoded by WP_044263030.1.
- FAD + Hexanoyl-CoA (n-C6:0CoA) <=> FADH2 + Trans-Hex-2-enoyl-CoA in the cytosol. Acyl-CoA dehydrogenase (hexanoyl-CoA) (EC 1.3.99.3), encoded by WP_027472103.1.
- (S)-3-Hydroxyhexanoyl-CoA <=> H2O + Trans-Hex-2-enoyl-CoA in the cytosol. 3-hydroxyacyl-CoA dehydratase (3-hydroxyhexanoyl-CoA) (EC 4.2.1.74), encoded by WP_044263030.1.
- FAD + Octanoyl-CoA (n-C8:0CoA) <=> FADH2 + Trans-Oct-2-enoyl-CoA in the cytosol. Acyl-CoA dehydrogenase (octanoyl-CoA) (EC 1.3.99.3), encoded by WP_027472103.1.
- (S)-3-Hydroxyoctanoyl-CoA <=> H2O + Trans-Oct-2-enoyl-CoA in the cytosol. 3-hydroxyacyl-CoA dehydratase (3-hydroxyoctanoyl-CoA) (EC 4.2.1.74), encoded by WP_044263030.1.
- Decanoyl-CoA (n-C10:0CoA) + FAD <=> Trans-Dec-2-enoyl-CoA + FADH2 in the cytosol. Acyl-CoA dehydrogenase (decanoyl-CoA) (EC 1.3.99.3), encoded by WP_027472103.1.
- (S)-3-Hydroxydecanoyl-CoA <=> Trans-Dec-2-enoyl-CoA + H2O in the cytosol. 3-hydroxyacyl-CoA dehydratase (3-hydroxydecanoyl-CoA) (EC 4.2.1.74), encoded by WP_044263030.1.
- Dodecanoyl-CoA (n-C12:0CoA) + FAD => Trans-Dodec-2-enoyl-CoA + FADH2 in the cytosol. Acyl-CoA dehydrogenase (dodecanoyl-CoA) (EC 1.3.99.3), encoded by WP_027472103.1.
- (S)-3-Hydroxydodecanoyl-CoA <=> Trans-Dodec-2-enoyl-CoA + H2O in the cytosol. 3-hydroxyacyl-CoA dehydratase (3-hydroxydodecanoyl-CoA) (EC 4.2.1.74), encoded by WP_044263030.1.
- FAD + Tetradecanoyl-CoA (n-C14:0CoA) <=> FADH2 + Trans-Tetradec-2-enoyl-CoA in the cytosol. Acyl-CoA dehydrogenase (tetradecanoyl-CoA) (EC 1.3.99.3), encoded by WP_027472103.1.
- Tetradecenoyl-CoA (n-C14:1CoA) <=> Trans-Tetradec-2-enoyl-CoA in the cytosol. 3-cis-2-trans-enoyl-CoA isomerase (EC 5.3.3.8), encoded by WP_044212023.1 or WP_044263030.1.
- (S)-3-Hydroxytetradecanoyl-CoA <=> H2O + Trans-Tetradec-2-enoyl-CoA in the cytosol. 3-hydroxyacyl-CoA dehydratase (3-hydroxytetradecanoyl-CoA) (EC 4.2.1.74), encoded by WP_044263030.1.
- FAD + Stearoyl-CoA (n-C18:0CoA) <=> FADH2 + Trans-Octadec-2-enoyl-CoA in the cytosol. Acyl-CoA dehydrogenase (octadecanoyl-CoA), encoded by WP_027472103.1.
- Octadecenoyl-CoA (n-C18:1CoA) <=> Trans-Octadec-2-enoyl-CoA in the cytosol. 3-cis-2-trans-enoyl-CoA isomerase (EC 5.3.3.8), encoded by WP_044212023.1 or WP_044263030.1.
- (S)-3-Hydroxyoctadecanoyl-CoA <=> H2O + Trans-Octadec-2-enoyl-CoA in the cytosol. 3-hydroxyacyl-CoA dehydratase (3-hydroxyoctadecanoyl-CoA) (EC 4.2.1.134), encoded by WP_044263030.1.
- Hexadecenoyl-CoA (n-C16:1CoA) <=> Trans-Hexadec-2-enoyl-CoA in the cytosol. 3-cis-2-trans-enoyl-CoA isomerase (EC 5.3.3.8), encoded by WP_044212023.1 or WP_044263030.1.
- FAD + Palmitoyl-CoA (n-C16:0CoA) <=> FADH2 + Trans-Hexadec-2-enoyl-CoA in the cytosol. Acyl-CoA dehydrogenase (hexadecanoyl-CoA) (EC 1.3.99.3), encoded by WP_027472103.1.
- (S)-3-Hydroxyhexadecanoyl-CoA <=> H2O + Trans-Hexadec-2-enoyl-CoA in the cytosol. 3-hydroxyacyl-CoA dehydratase (3-hydroxyhexadecanoyl-CoA) (EC 4.2.1.74), encoded by WP_044263030.1.
- 2 Acetyl-CoA <=> Acetoacetyl-CoA + CoA in the cytosol. Acetyl-CoA C-acetyltransferase (EC 2.3.1.9), no gene assigned.
- Acetoacetyl-CoA + H+ + NADH <=> (S)-3-Hydroxybutanoyl-CoA + NAD+ in the cytosol. 3-hydroxyacyl-CoA dehydrogenase (acetoacetyl-CoA) (EC 1.1.1.35), encoded by WP_027470874.1.
- (S)-3-Hydroxybutanoyl-CoA + NAD+ => Acetoacetyl-CoA + H+ + NADH in the cytosol. 3-hydroxyacyl-CoA dehydrogenase (acetoacetyl-CoA) (EC 1.1.1.35), encoded by WP_044212023.1.
- Acetyl-CoA + Tetradecanoyl-CoA (n-C14:0CoA) <=> 3-Oxohexadecanoyl-CoA + CoA in the cytosol. Acetyl-CoA C-acyltransferase (tetradecanoyl-CoA) (r) (EC 2.3.1.9), no gene assigned.
- 3-Oxohexadecanoyl-CoA + H+ + NADH <=> (S)-3-Hydroxyhexadecanoyl-CoA + NAD+ in the cytosol. 3-hydroxyacyl-CoA dehydrogenase (3-oxohexadecanoyl-CoA) (EC 1.1.1.35), encoded by WP_027470874.1.
- (S)-3-Hydroxyhexadecanoyl-CoA + NAD+ => 3-Oxohexadecanoyl-CoA + H+ + NADH in the cytosol. 3-hydroxyacyl-CoA dehydrogenase (3-oxohexadecanoyl-CoA) (EC 1.1.1.35), encoded by WP_044212023.1.
- 3-Oxooctadecanoyl-CoA + CoA <=> Acetyl-CoA + Palmitoyl-CoA (n-C16:0CoA) in the cytosol. Acetyl-CoA acyltransferase (hexadecanoyl-CoA), (r), no gene assigned.
- Acetyl-CoA + ATP + Bicarbonate => ADP + H+ + Malonyl-CoA + Phosphate in the cytosol. Acetyl-CoA carboxylase (EC 6.4.1.2), encoded by WP_027472304.1 and WP_044211750.1.
- Acyl carrier protein + Malonyl-CoA <=> CoA + Malonyl-[acyl-carrier protein] in the cytosol. Malonyl-CoA-ACP transacylase (EC 2.3.1.86), no gene assigned.
- Acetyl-ACP + H+ + Malonyl-[acyl-carrier protein] => Acyl carrier protein + Acetoacetyl-ACP + CO2 in the cytosol. Beta-ketoacyl-ACP synthase (EC 2.3.1.86), encoded by WP_027470524.1 or WP_027473441.1.
- Acyl carrier protein + Acetyl-CoA <=> Acetyl-ACP + CoA in the cytosol. Acetyl-CoA ACP transacylase (EC 2.3.1.86), encoded by WP_027470524.1 or WP_027472617.1 or WP_027473441.1 or (WP_027470525.1 and WP_027472617.1).
- Acetyl-CoA + H+ + Malonyl-[acyl-carrier protein] => Acetoacetyl-ACP + CO2 + CoA in the cytosol. Beta-ketoacyl-ACP synthase (2) (EC 2.3.1.180), encoded by WP_027470345.1 or WP_027470524.1 or WP_027472617.1 or WP_027473441.1.
- H+ + Malonyl-[acyl-carrier protein] => Acetyl-ACP + CO2 in the cytosol. Malonyl-ACP decarboxylase (EC 4.1.1.87), encoded by WP_027470524.1 or WP_027473441.1.
- 3-Oxohexanoyl-CoA + H+ + NADH <=> (S)-3-Hydroxyhexanoyl-CoA + NAD+ in the cytosol. 3-hydroxyacyl-CoA dehydrogenase (3-oxohexanoyl-CoA) (EC 1.1.1.35), encoded by WP_027470874.1.
- (S)-3-Hydroxyhexanoyl-CoA + NAD+ => 3-Oxohexanoyl-CoA + H+ + NADH in the cytosol. 3-hydroxyacyl-CoA dehydrogenase (3-oxohexanoyl-CoA) (EC 1.1.1.35), encoded by WP_044212023.1.
- 3-Oxooctanoyl-CoA + H+ + NADH <=> (S)-3-Hydroxyoctanoyl-CoA + NAD+ in the cytosol. 3-hydroxyacyl-CoA dehydrogenase (3-oxooctanoyl-CoA) (EC 1.1.1.35), encoded by WP_027470874.1.
- (S)-3-Hydroxyoctanoyl-CoA + NAD+ => 3-Oxooctanoyl-CoA + H+ + NADH in the cytosol. 3-hydroxyacyl-CoA dehydrogenase (3-oxooctanoyl-CoA) (EC 1.1.1.35), encoded by WP_044212023.1.
- 3-Oxodecanoyl-CoA + H+ + NADH <=> (S)-3-Hydroxydecanoyl-CoA + NAD+ in the cytosol. 3-hydroxyacyl-CoA dehydrogenase (3-oxodecanoyl-CoA) (EC 1.1.1.35), encoded by WP_027470874.1.
- (S)-3-Hydroxydecanoyl-CoA + NAD+ => 3-Oxodecanoyl-CoA + H+ + NADH in the cytosol. 3-hydroxyacyl-CoA dehydrogenase (3-oxodecanoyl-CoA) (EC 1.1.1.35), encoded by WP_044212023.1.
- 3-Oxododecanoyl-CoA + H+ + NADH <=> (S)-3-Hydroxydodecanoyl-CoA + NAD+ in the cytosol. 3-hydroxyacyl-CoA dehydrogenase (3-oxododecanoyl-CoA) (EC 1.1.1.35), encoded by WP_027470874.1.
- (S)-3-Hydroxydodecanoyl-CoA + NAD+ => 3-Oxododecanoyl-CoA + H+ + NADH in the cytosol. 3-hydroxyacyl-CoA dehydrogenase (3-oxododecanoyl-CoA) (EC 1.1.1.35), encoded by WP_044212023.1.
- 3-Oxotetradecanoyl-CoA + H+ + NADH <=> (S)-3-Hydroxytetradecanoyl-CoA + NAD+ in the cytosol. 3-hydroxyacyl-CoA dehydrogenase (3-oxotetradecanoyl-CoA) (EC 1.1.1.35), encoded by WP_027470874.1.
- (S)-3-Hydroxytetradecanoyl-CoA + NAD+ => 3-Oxotetradecanoyl-CoA + H+ + NADH in the cytosol. 3-hydroxyacyl-CoA dehydrogenase (3-oxotetradecanoyl-CoA) (EC 1.1.1.35), encoded by WP_044212023.1.
- 3-Oxooctadecanoyl-CoA + H+ + NADH <=> (S)-3-Hydroxyoctadecanoyl-CoA + NAD+ in the cytosol. 3-hydroxyacyl-CoA dehydrogenase (3-oxooctadecanoyl-CoA), peroxisomal (EC 1.1.1.35), encoded by WP_027470874.1.
- (S)-3-Hydroxyoctadecanoyl-CoA + NAD+ => 3-Oxooctadecanoyl-CoA + H+ + NADH in the cytosol. 3-hydroxyacyl-CoA dehydrogenase (3-oxooctadecanoyl-CoA) (EC 1.1.1.35), encoded by WP_044212023.1.

Subsystem: Membrane Lipid Metabolism